Organism: Sphaerisporangium album. Proteins placed by automatic annotation (unreviewed entries).

Sub-pathway: L-histidine from 5-phospho-alpha-D-ribose 1-diphosphate
Step 1 of 9: ATP phosphoribosyltransferase (EC 2.4.2.17). Genes: hisG (DQ384_19030, A0A367FIF8)
  1-(5-phospho-beta-D-ribosyl)-ATP + diphosphate = 5-phospho-alpha-D-ribose 1-diphosphate + ATP [RHEA:18473]
Step 2 of 9: phosphoribosyl-ATP diphosphatase (EC 3.6.1.31). Genes: hisE (DQ384_19025, A0A367FH21)
  1-(5-phospho-beta-D-ribosyl)-ATP + H2O = 1-(5-phospho-beta-D-ribosyl)-5'-AMP + diphosphate + H(+) [RHEA:22828]
Step 3 of 9: phosphoribosyl-AMP cyclohydrolase (EC 3.5.4.19); phosphoribosyl-ATP diphosphatase (EC 3.6.1.31). Genes: hisI (DQ384_00875, A0A367FRI3)
  1-(5-phospho-beta-D-ribosyl)-5'-AMP + H2O = 1-(5-phospho-beta-D-ribosyl)-5-[(5-phospho-beta-D-ribosylamino)methylideneamino]imidazole-4-carboxamide [RHEA:20049]
  1-(5-phospho-beta-D-ribosyl)-ATP + H2O = 1-(5-phospho-beta-D-ribosyl)-5'-AMP + diphosphate + H(+) [RHEA:22828]
Step 4 of 9: 1-(5-phosphoribosyl)-5-[(5-phosphoribosylamino)methylideneamino]imidazole-4-carboxamide isomerase (EC 5.3.1.16). Genes: hisA (DQ384_00785, A0A367FRV1)
  1-(5-phospho-beta-D-ribosyl)-5-[(5-phospho-beta-D-ribosylamino)methylideneamino]imidazole-4-carboxamide = 5-[(5-phospho-1-deoxy-D-ribulos-1-ylimino)methylamino]-1-(5-phospho-beta-D-ribosyl)imidazole-4-carboxamide [RHEA:15469]
Step 5 of 9: imidazole glycerol-phosphate synthase (EC 4.3.2.10). Genes: hisF (DQ384_00790, A0A367FTA6)
  5-[(5-phospho-1-deoxy-D-ribulos-1-ylimino)methylamino]-1-(5-phospho-beta-D-ribosyl)imidazole-4-carboxamide + L-glutamine = D-erythro-1-(imidazol-4-yl)glycerol 3-phosphate + 5-amino-1-(5-phospho-beta-D-ribosyl)imidazole-4-carboxamide + L-glutamate + H(+) [RHEA:24793]
Step 5 of 9: imidazole glycerol-phosphate synthase (EC 4.3.2.10); glutaminase (EC 3.5.1.2). Genes: hisH (DQ384_00775, A0A367FSW4)
  5-[(5-phospho-1-deoxy-D-ribulos-1-ylimino)methylamino]-1-(5-phospho-beta-D-ribosyl)imidazole-4-carboxamide + L-glutamine = D-erythro-1-(imidazol-4-yl)glycerol 3-phosphate + 5-amino-1-(5-phospho-beta-D-ribosyl)imidazole-4-carboxamide + L-glutamate + H(+) [RHEA:24793]
  L-glutamine + H2O = L-glutamate + NH4(+) [RHEA:15889]
Step 6 of 9: imidazoleglycerol-phosphate dehydratase (EC 4.2.1.19). Genes: hisB (DQ384_00770, A0A367FRL8)
  D-erythro-1-(imidazol-4-yl)glycerol 3-phosphate = 3-(imidazol-4-yl)-2-oxopropyl phosphate + H2O [RHEA:11040]
Step 7 of 9: histidinol-phosphate transaminase (EC 2.6.1.9). Genes: hisC (DQ384_00765, A0A367FTJ3)
  L-histidinol phosphate + 2-oxoglutarate = 3-(imidazol-4-yl)-2-oxopropyl phosphate + L-glutamate [RHEA:23744]
Step 8 of 9: histidinol-phosphatase (EC 3.1.3.15). Genes: hisN (DQ384_39005, A0A367EJT5)
  L-histidinol phosphate + H2O = L-histidinol + phosphate [RHEA:14465]
Step 9 of 9: histidinol dehydrogenase (EC 1.1.1.23). Genes: hisD (DQ384_00760, A0A367FRG3)
  L-histidinol + 2 NAD(+) + H2O = L-histidine + 2 NADH + 3 H(+) [RHEA:20641]

Pathway: L-histidine biosynthesis (amino-acid biosynthesis) in Sphaerisporangium album.
